EMBL GEMs Rubellimicrobium mesophilum DSM 19309: Citric Acid Cycle
Organism: Rubellimicrobium mesophilum DSM 19309
8 reactions and 8 genes.
The model file names no subsystems; reactions are grouped by the subsystem or pathway that their identifiers have in BiGG, VMH, KEGG or MetaCyc, so a group may be only a fragment of its pathway.

1. Aconitase (ACONT), EC 4.2.1.3
   Citrate <-> Isocitrate  (cytosol)
   Genes: WP_037279532.1

2. Aconitase (half-reaction B, Isocitrate hydro-lyase) (ACONTb), EC 4.2.1.3
   Cis-Aconitate + H2O <-> Isocitrate  (cytosol)
   Genes: WP_037279532.1

3. Isocitrate dehydrogenase (NADP) (ICDHyr), EC 1.1.1.42
   Isocitrate + NADP+ <-> 2-Oxoglutarate + CO2 + NADPH  (cytosol)
   Genes: WP_037277135.1

4. Aconitase (half-reaction A, Citrate hydro-lyase) (ACONTa), EC 4.2.1.3
   Citrate <-> Cis-Aconitate + H2O  (cytosol)
   Genes: WP_037279532.1

5. Oxoglutarate dehydrogenase (dihydrolipoamide S-succinyltransferase) (AKGDb), EC 2.3.1.61
   CoA + S Succinyldihydrolipoamide -> Succinyl-CoA + Dihydrolipoamide  (cytosol)
   Genes: WP_037278577.1

6. Succinyl-CoA synthetase (ADP-forming) (SUCOAS), EC 6.2.1.5
   ATP + CoA + Succinate <-> ADP + Phosphate + Succinyl-CoA  (cytosol)
   Genes: WP_037278570.1 and WP_037278573.1

7. Fumarase (FUM), EC 4.2.1.2
   Fumarate + H2O <-> L-Malate  (cytosol)
   Genes: WP_037281239.1

8. Malate dehydrogenase (MDH), EC 1.1.1.37
   L-Malate + NAD+ <-> H+ + NADH + Oxaloacetate  (cytosol)
   Genes: WP_037278568.1 or WP_037278654.1

Genes: WP_037279532.1, WP_037278577.1, WP_037281239.1, WP_037277135.1, WP_037278568.1, WP_037278654.1, WP_037278570.1, WP_037278573.1